Propanoate metabolism in Streptomyces himastatinicus ATCC 53653
Subsystem of EMBL GEMs Streptomyces himastatinicus ATCC 53653, a genome-scale metabolic model of Streptomyces himastatinicus ATCC 53653. It holds 3 reactions and 8 genes.
The model file names no subsystems; reactions are grouped by the subsystem or pathway that their identifiers have in BiGG, VMH, KEGG or MetaCyc, so a group may be only a fragment of its pathway.

1. Acetyl-CoA synthase (propionate), EC 6.2.1.17
   ATP + CoA + Propionate (n-C3:0) → AMP + Propanoyl-CoA + Diphosphate  (cytosol)
   Genes: WP_009716747.1 or WP_009719443.1 or WP_063631551.1

2. Propionyl-CoA carboxylase, EC 6.4.1.3
   ATP + Bicarbonate + Propanoyl-CoA → ADP + H+ + (S)-Methylmalonyl-CoA + Phosphate  (cytosol)
   Genes: (WP_009717036.1 and WP_009717037.1) or (WP_009717036.1 and WP_009717289.1) or (WP_009717037.1 and WP_039938919.1)

3. (S)-Methylmalonate semialdehyde:NAD+ oxidoreductase (CoA-propanoylating), EC 1.2.1.27
   CoA + NAD+ + (S)-Methylmalonate semialdehyde → CO2 + NADH + Propanoyl-CoA  (cytosol)
   Genes: WP_009717811.1

Genes: WP_009716747.1, WP_009719443.1, WP_063631551.1, WP_009717811.1, WP_009717036.1, WP_009717037.1, WP_009717289.1, WP_039938919.1